SapurV1A.0925s0070 targets
Salix purpurea, PlantRegMap

Method: promoter scan with the factor's binding motif, no further support

Genes with the motif in their promoter (363):
SapurV1A.0001s1080, SapurV1A.0001s1760, SapurV1A.0001s2910, SapurV1A.0002s0180, SapurV1A.0003s0150, SapurV1A.0003s0530, SapurV1A.0005s0370, SapurV1A.0007s0280, SapurV1A.0007s1240, SapurV1A.0008s0540, SapurV1A.0008s0920, SapurV1A.0008s1070, SapurV1A.0010s0210, SapurV1A.0010s1060, SapurV1A.0011s0150, SapurV1A.0012s0510, SapurV1A.0015s0280, SapurV1A.0015s0500, SapurV1A.0016s0270, SapurV1A.0016s0400, SapurV1A.0016s0870, SapurV1A.0016s1190, SapurV1A.0017s0900, SapurV1A.0017s0910, SapurV1A.0018s0010,
SapurV1A.0023s0070, SapurV1A.0023s0220, SapurV1A.0023s0850, SapurV1A.0024s0880, SapurV1A.0025s0410, SapurV1A.0025s0820, SapurV1A.0026s0030, SapurV1A.0028s0110, SapurV1A.0028s0500, SapurV1A.0029s0020, SapurV1A.0029s0030, SapurV1A.0029s0840, SapurV1A.0030s0420, SapurV1A.0031s0490, SapurV1A.0035s0490, SapurV1A.0035s0860, SapurV1A.0035s0920, SapurV1A.0036s0090, SapurV1A.0036s0470, SapurV1A.0037s0240, SapurV1A.0040s0240, SapurV1A.0041s0320, SapurV1A.0041s0600, SapurV1A.0041s0770, SapurV1A.0044s0400,
SapurV1A.0045s0550, SapurV1A.0045s0760, SapurV1A.0046s0390, SapurV1A.0046s0430, SapurV1A.0047s0280, SapurV1A.0048s0190, SapurV1A.0049s0040, SapurV1A.0049s0090, SapurV1A.0049s0150, SapurV1A.0050s0540, SapurV1A.0052s0140, SapurV1A.0052s0250, SapurV1A.0052s0350, SapurV1A.0054s0020, SapurV1A.0054s0500, SapurV1A.0057s0300, SapurV1A.0058s0200, SapurV1A.0058s0250, SapurV1A.0064s0370, SapurV1A.0064s0380, SapurV1A.0066s0310, SapurV1A.0067s0550, SapurV1A.0070s0120, SapurV1A.0070s0250, SapurV1A.0072s0190,
SapurV1A.0076s0260, SapurV1A.0079s0080, SapurV1A.0081s0110, SapurV1A.0081s0300, SapurV1A.0083s0510, SapurV1A.0084s0170, SapurV1A.0084s0470, SapurV1A.0085s0460, SapurV1A.0087s0200, SapurV1A.0089s0100, SapurV1A.0089s0370, SapurV1A.0093s0390, SapurV1A.0093s0540, SapurV1A.0094s0130, SapurV1A.0096s0300, SapurV1A.0098s0490, SapurV1A.0101s0260, SapurV1A.0112s0040, SapurV1A.0113s0350, SapurV1A.0113s0430, SapurV1A.0114s0090, SapurV1A.0115s0120, SapurV1A.0117s0290, SapurV1A.0117s0350, SapurV1A.0118s0560,
SapurV1A.0123s0340, SapurV1A.0124s0350, SapurV1A.0128s0060, SapurV1A.0128s0230, SapurV1A.0129s0220, SapurV1A.0129s0230, SapurV1A.0133s0420, SapurV1A.0136s0180, SapurV1A.0136s0190, SapurV1A.0137s0180, SapurV1A.0142s0210, SapurV1A.0142s0410, SapurV1A.0142s0430, SapurV1A.0145s0130, SapurV1A.0150s0160, SapurV1A.0150s0360, SapurV1A.0154s0130, SapurV1A.0159s0120, SapurV1A.0162s0170, SapurV1A.0165s0110, SapurV1A.0166s0250, SapurV1A.0166s0470, SapurV1A.0169s0140, SapurV1A.0172s0300, SapurV1A.0175s0220,
SapurV1A.0176s0080, SapurV1A.0178s0050, SapurV1A.0179s0070, SapurV1A.0182s0280, SapurV1A.0184s0300, SapurV1A.0187s0370, SapurV1A.0188s0190, SapurV1A.0188s0360, SapurV1A.0191s0140, SapurV1A.0191s0300, SapurV1A.0196s0090, SapurV1A.0200s0330, SapurV1A.0201s0030, SapurV1A.0202s0210, SapurV1A.0209s0320, SapurV1A.0211s0110, SapurV1A.0211s0260, SapurV1A.0216s0260, SapurV1A.0236s0400, SapurV1A.0238s0160, SapurV1A.0240s0070, SapurV1A.0248s0200, SapurV1A.0250s0050, SapurV1A.0250s0360, SapurV1A.0252s0040,
SapurV1A.0255s0080, SapurV1A.0255s0270, SapurV1A.0257s0060, SapurV1A.0258s0050, SapurV1A.0262s0290, SapurV1A.0266s0360, SapurV1A.0268s0140, SapurV1A.0277s0220, SapurV1A.0281s0110, SapurV1A.0282s0060, SapurV1A.0292s0240, SapurV1A.0293s0020, SapurV1A.0294s0360, SapurV1A.0295s0450, SapurV1A.0296s0240, SapurV1A.0298s0180, SapurV1A.0301s0010, SapurV1A.0301s0160, SapurV1A.0302s0080, SapurV1A.0303s0060, SapurV1A.0304s0280, SapurV1A.0312s0230, SapurV1A.0317s0180, SapurV1A.0326s0220, SapurV1A.0326s0450,
SapurV1A.0330s0150, SapurV1A.0330s0250, SapurV1A.0333s0020, SapurV1A.0340s0270, SapurV1A.0343s0050, SapurV1A.0345s0260, SapurV1A.0348s0020, SapurV1A.0350s0190, SapurV1A.0352s0010, SapurV1A.0353s0190, SapurV1A.0357s0140, SapurV1A.0371s0330, SapurV1A.0371s0350, SapurV1A.0371s0360, SapurV1A.0374s0320, SapurV1A.0381s0190, SapurV1A.0382s0080, SapurV1A.0383s0120, SapurV1A.0384s0050, SapurV1A.0386s0180, SapurV1A.0405s0110, SapurV1A.0421s0100, SapurV1A.0422s0230, SapurV1A.0422s0240, SapurV1A.0424s0160,
SapurV1A.0430s0150, SapurV1A.0436s0050, SapurV1A.0442s0080, SapurV1A.0449s0230, SapurV1A.0451s0170, SapurV1A.0452s0190, SapurV1A.0453s0010, SapurV1A.0468s0210, SapurV1A.0468s0220, SapurV1A.0472s0200, SapurV1A.0484s0050, SapurV1A.0487s0060, SapurV1A.0493s0260, SapurV1A.0498s0270, SapurV1A.0523s0070, SapurV1A.0525s0080, SapurV1A.0538s0100, SapurV1A.0542s0090, SapurV1A.0542s0190, SapurV1A.0544s0070, SapurV1A.0550s0230, SapurV1A.0554s0200, SapurV1A.0555s0090, SapurV1A.0566s0040, SapurV1A.0574s0160,
SapurV1A.0577s0260, SapurV1A.0582s0060, SapurV1A.0584s0100, SapurV1A.0589s0100, SapurV1A.0591s0080, SapurV1A.0609s0030, SapurV1A.0612s0180, SapurV1A.0626s0160, SapurV1A.0635s0150, SapurV1A.0637s0150, SapurV1A.0637s0190, SapurV1A.0637s0200, SapurV1A.0643s0100, SapurV1A.0643s0220, SapurV1A.0645s0030, SapurV1A.0656s0130, SapurV1A.0657s0180, SapurV1A.0662s0190, SapurV1A.0666s0120, SapurV1A.0686s0130, SapurV1A.0692s0030, SapurV1A.0699s0230, SapurV1A.0700s0020, SapurV1A.0705s0070, SapurV1A.0725s0090,
SapurV1A.0731s0050, SapurV1A.0735s0070, SapurV1A.0739s0150, SapurV1A.0761s0170, SapurV1A.0770s0130, SapurV1A.0787s0010, SapurV1A.0787s0080, SapurV1A.0789s0060, SapurV1A.0794s0140, SapurV1A.0827s0030, SapurV1A.0827s0060, SapurV1A.0837s0050, SapurV1A.0851s0050, SapurV1A.0867s0130, SapurV1A.0872s0040, SapurV1A.0887s0060, SapurV1A.0904s0030, SapurV1A.0916s0010, SapurV1A.0921s0120, SapurV1A.0933s0210, SapurV1A.0937s0040, SapurV1A.0939s0010, SapurV1A.0949s0070, SapurV1A.0953s0060, SapurV1A.0967s0050,
SapurV1A.0971s0080, SapurV1A.0989s0080, SapurV1A.1020s0070, SapurV1A.1034s0060, SapurV1A.1043s0110, SapurV1A.1070s0150, SapurV1A.1081s0020, SapurV1A.1081s0030, SapurV1A.1090s0070, SapurV1A.1095s0010, SapurV1A.1104s0030, SapurV1A.1107s0030, SapurV1A.1117s0020, SapurV1A.1129s0050, SapurV1A.1130s0060, SapurV1A.1131s0080, SapurV1A.1148s0020, SapurV1A.1155s0060, SapurV1A.1159s0090, SapurV1A.1189s0050, SapurV1A.1196s0010, SapurV1A.1212s0160, SapurV1A.1225s0030, SapurV1A.1256s0050, SapurV1A.1264s0060,
SapurV1A.1308s0060, SapurV1A.1311s0040, SapurV1A.1332s0040, SapurV1A.1332s0050, SapurV1A.1353s0010, SapurV1A.1361s0070, SapurV1A.1368s0040, SapurV1A.1368s0060, SapurV1A.1458s0090, SapurV1A.1466s0020, SapurV1A.1480s0080, SapurV1A.1510s0030, SapurV1A.1549s0040, SapurV1A.1551s0030, SapurV1A.1567s0010, SapurV1A.1567s0020, SapurV1A.1611s0020, SapurV1A.1636s0010, SapurV1A.1677s0010, SapurV1A.1768s0020, SapurV1A.1779s0030, SapurV1A.1846s0060, SapurV1A.1895s0010, SapurV1A.1895s0020, SapurV1A.1938s0010,
SapurV1A.2063s0020, SapurV1A.2078s0060, SapurV1A.2129s0030, SapurV1A.2151s0010, SapurV1A.2163s0020, SapurV1A.2236s0020, SapurV1A.2370s0020, SapurV1A.2376s0030, SapurV1A.2504s0030, SapurV1A.2552s0010, SapurV1A.2571s0010, SapurV1A.2806s0020, SapurV1A.2810s0010, SapurV1A.2868s0040, SapurV1A.2887s0030, SapurV1A.2954s0020, SapurV1A.2976s0010, SapurV1A.3282s0020, SapurV1A.3339s0010, SapurV1A.3401s0020, SapurV1A.3484s0010, SapurV1A.3525s0010, SapurV1A.3641s0020, SapurV1A.3871s0010, SapurV1A.3924s0010,
SapurV1A.4072s0010, SapurV1A.4322s0010, SapurV1A.4441s0010, SapurV1A.4603s0010, SapurV1A.5012s0020, SapurV1A.5351s0010, SapurV1A.5500s0010, SapurV1A.5529s0010, SapurV1A.5603s0010, SapurV1A.5961s0010, SapurV1A.6102s0010, SapurV1A.6249s0010, SapurV1A.6537s0010
